Path2Models BMID000000141880: genome-scale metabolic model of Mycobacterium ulcerans (strain Agy99)
Generated automatically from KEGG and MetaCyc with the SuBliMinaL Toolbox for the Path2Models project (PMID 24180668). The file also holds 1914 placeholder transport steps without genes, one for each metabolite, which are not listed.

The model has 1907 reactions, 3768 metabolites and 1443 genes. Metabolites by compartment: intracellular 1868, extracellular 1867, biomass 33.
The model assigns no subsystems; reactions are grouped by the KEGG pathway of their KEGG reaction, so a group may be only a fragment of its pathway. Arrows are two-way because the pipeline did not curate directions.

Subsystems (reactions, genes):
- Reactions with no subsystem: 678, 428
- Purine metabolism: 87, 111
- Porphyrin and chlorophyll metabolism: 54, 52
- Pyrimidine metabolism: 52, 62
- Arginine and proline metabolism: 51, 65
- Fatty acid biosynthesis: 48, 19
- Pyruvate metabolism: 42, 76
- Cysteine and methionine metabolism: 42, 41
- Glycolysis / Gluconeogenesis: 40, 65
- Fatty acid degradation: 37, 56
- Glycine, serine and threonine metabolism: 32, 55
- Carbon fixation pathways in prokaryotes: 32, 88
- Methane metabolism: 31, 61
- Alanine, aspartate and glutamate metabolism: 30, 48
- Phenylalanine, tyrosine and tryptophan biosynthesis: 29, 35
- Amino sugar and nucleotide sugar metabolism: 28, 42
- Valine, leucine and isoleucine degradation: 27, 66
- Citrate cycle (TCA cycle): 26, 46
- Starch and sucrose metabolism: 26, 29
- Glyoxylate and dicarboxylate metabolism: 26, 57
- Fatty acid elongation: 25, 42
- Folate biosynthesis: 25, 24
- Terpenoid backbone biosynthesis: 24, 41
- One carbon pool by folate: 24, 20
- Valine, leucine and isoleucine biosynthesis: 24, 26
- Aminoacyl-tRNA biosynthesis: 24, 45
- Carbon fixation in photosynthetic organisms: 22, 29
- Butanoate metabolism: 22, 74
- Tyrosine metabolism: 21, 30
- Glycerophospholipid metabolism: 21, 31
- Nicotinate and nicotinamide metabolism: 21, 21
- Limonene and pinene degradation: 21, 39
- Pentose phosphate pathway: 20, 33
- Propanoate metabolism: 20, 51
- Pantothenate and CoA biosynthesis: 20, 39
- Histidine metabolism: 18, 44
- Benzoate degradation: 17, 48
- Phenylalanine metabolism: 17, 44
- Vitamin B6 metabolism: 17, 11
- Lysine biosynthesis: 15, 27
- Peptidoglycan biosynthesis: 15, 22
- Biosynthesis of unsaturated fatty acids: 14, 17
- Tryptophan metabolism: 14, 46
- Ubiquinone and other terpenoid-quinone biosynthesis: 14, 16
- Sulfur metabolism: 14, 23
- Nitrogen metabolism: 14, 21
- Chlorocyclohexane and chlorobenzene degradation: 14, 7
- Fructose and mannose metabolism: 13, 18
- Galactose metabolism: 13, 18
- Aminobenzoate degradation: 13, 41
- beta-Alanine metabolism: 12, 40
- Riboflavin metabolism: 12, 12
- Naphthalene degradation: 11, 10
- Biotin metabolism: 11, 19
- Glutathione metabolism: 10, 13
- Glycerolipid metabolism: 10, 15
- Geraniol degradation: 10, 50
- Selenocompound metabolism: 10, 10
- Thiamine metabolism: 10, 12
- Steroid degradation: 10, 15
- Inositol phosphate metabolism: 9, 12
- Lysine degradation: 9, 47
- Chloroalkane and chloroalkene degradation: 9, 17
- alpha-Linolenic acid metabolism: 9, 22
- Cyanoamino acid metabolism: 8, 9
- Bisphenol degradation: 8, 15
- Streptomycin biosynthesis: 8, 15
- Polycyclic aromatic hydrocarbon degradation: 8, 21
- Taurine and hypotaurine metabolism: 7, 8
- D-Glutamine and D-glutamate metabolism: 7, 13
- Biosynthesis of ansamycins: 7, 2
- Atrazine degradation: 6, 8
- C5-Branched dibasic acid metabolism: 6, 16
- Pentose and glucuronate interconversions: 5, 12
- Ascorbate and aldarate metabolism: 5, 8
- Xylene degradation: 5, 11
- Caprolactam degradation: 5, 22
- Toluene degradation: 5, 21
- Carotenoid biosynthesis: 5, 2
- Steroid hormone biosynthesis: 5, 4
- Glucosinolate biosynthesis: 4, 3
- Dioxin degradation: 4, 12
- Tropane, piperidine and pyridine alkaloid biosynthesis: 4, 5
- Styrene degradation: 4, 6
- Polyketide sugar unit biosynthesis: 4, 6
- Lipoic acid metabolism: 4, 2
- Primary bile acid biosynthesis: 4, 1
- Phenylpropanoid biosynthesis: 4, 2
- Synthesis and degradation of ketone bodies: 3, 12
- Isoquinoline alkaloid biosynthesis: 3, 5
- D-Arginine and D-ornithine metabolism: 3, 2
- Ether lipid metabolism: 3, 2
- Biosynthesis of type II polyketide products: 3, 0
- Steroid biosynthesis: 2, 1
- Biosynthesis of siderophore group nonribosomal peptides: 2, 3
- Penicillin and cephalosporin biosynthesis: 2, 3
- Novobiocin biosynthesis: 2, 5
- Fluorobenzoate degradation: 2, 1
- D-Alanine metabolism: 2, 4
- Nitrotoluene degradation: 2, 5
- Linoleic acid metabolism: 2, 7
- Zeatin biosynthesis: 2, 1
- Retinol metabolism: 2, 4
- Betalain biosynthesis: 1, 1
- Benzoxazinoid biosynthesis: 1, 2
- Butirosin and neomycin biosynthesis: 1, 1
- Biosynthesis of vancomycin group antibiotics: 1, 2
- Tetracycline biosynthesis: 1, 3
- Aflatoxin biosynthesis: 1, 3
- Ethylbenzene degradation: 1, 6
- Caffeine metabolism: 1, 1
- Lipopolysaccharide biosynthesis: 1, 2
- DDT degradation: 1, 1
- Stilbenoid, diarylheptanoid and gingerol biosynthesis: 1, 7
- Sphingolipid metabolism: 1, 3

Biomass reaction BIOMASS_REACTION: glycine + L-tyrosine zwitterion + L-aspartate(1-) + L-lysinium(1+) + L-threonine zwitterion + L-isoleucine zwitterion + L-leucine zwitterion + L-valine zwitterion + L-argininium(1+) + L-asparagine zwitterion + glutamate(1-) + L-glutamine zwitterion + L-proline + L-histidine zwitterion + L-alanine zwitterion + L-serine + L-cysteine zwitterion + L-methionine zwitterion + L-phenylalanine + L-tryptophan zwitterion + AMP + GMP(3-) + CMP + UMP(2-) + dAMP + dGMP(2-) + dCMP(2-) + dTMP + glycogen + ATP => ADP + phosphate + biomass